Carbon fixation pathways in prokaryotes - Methylogaea oryzae
KEGG pathway moz00720
Organism: Methylogaea oryzae (Prokaryotes > Bacteria > other Gammaproteobacteria > Methylogaea)
Projected from a reference pathway through KEGG orthologs, so not all of it need apply to this organism.
Only part of this genome's gene assignments is listed here.
Class: Metabolism > Energy metabolism

Phosphate acetyltransferase-acetate kinase pathway, acetyl-CoA => acetate (module M00579, complete in this genome):
1. Acetyl-CoA <=> Acetyl phosphate. Acetyl-CoA + Orthophosphate <=> CoA + Acetyl phosphate (R00230, EC 2.3.1.8). Catalysed by phosphate acetyltransferase: pta (MoryE10_04590).
2. Acetyl phosphate <=> Acetate. ATP + Acetate <=> ADP + Acetyl phosphate (R00315, EC 2.7.2.1). Catalysed by acetate kinase: ackA (MoryE10_10280).

Reductive citrate cycle (Arnon-Buchanan cycle) (module M00173, partly present):
1. Acetyl-CoA => Pyruvate. 2 Reduced ferredoxin + Acetyl-CoA + CO2 + 2 H+ <=> 2 Oxidized ferredoxin + Pyruvate + CoA (R01196, EC 1.2.7.1). Catalysed by pyruvate-ferredoxin/flavodoxin oxidoreductase: MoryE10_08020. Alternatively: Pyruvate + CoA + Oxidized flavodoxin <=> Acetyl-CoA + CO2 + Reduced flavodoxin (R10866, EC 1.2.8.1). Catalysed by pyruvate-ferredoxin/flavodoxin oxidoreductase: MoryE10_08020.
2. Pyruvate => Phosphoenolpyruvate. ATP + Pyruvate + H2O <=> AMP + Phosphoenolpyruvate + Orthophosphate (R00199, EC 2.7.9.2). Catalysed by pyruvate, water dikinase: ppsA (MoryE10_12020). Alternatively: ATP + Pyruvate + Orthophosphate <=> AMP + Phosphoenolpyruvate + Diphosphate (R00206, EC 2.7.9.1). Catalysed by pyruvate, orthophosphate dikinase: MoryE10_07990.
3. Phosphoenolpyruvate => Oxaloacetate. Orthophosphate + Oxaloacetate <=> H2O + Phosphoenolpyruvate + CO2 (R00345, EC 4.1.1.31). Catalysed by phosphoenolpyruvate carboxylase: ppc (MoryE10_31180).
4. Oxaloacetate => (S)-Malate. (S)-Malate + NAD+ <=> Oxaloacetate + NADH + H+ (R00342, EC 1.1.1.37). Catalysed by malate dehydrogenase: mdh (MoryE10_27780).
5. (S)-Malate <=> Fumarate. (S)-Malate <=> Fumarate + H2O (R01082, EC 4.2.1.2). Catalysed by fumarate hydratase, class II: fumC-2 (MoryE10_13620).
6. Fumarate <=> Succinate. Quinone + Succinate <=> Hydroquinone + Fumarate (R02164, EC 1.3.5.1). Catalysed by succinate dehydrogenase flavoprotein subunit: MoryE10_18140; succinate dehydrogenase iron-sulfur subunit: sdhB (MoryE10_18130); succinate dehydrogenase cytochrome b subunit: MoryE10_18160; succinate dehydrogenase membrane anchor subunit: sdhD (MoryE10_18150).
7. Succinate => Succinyl-CoA. Reaction R00405.
8. Succinyl-CoA => 2-Oxoglutarate. Reaction R01197.
9. 2-Oxoglutarate => Isocitrate. Isocitrate + NADP+ <=> 2-Oxoglutarate + CO2 + NADPH + H+ (R00267, EC 1.1.1.42). Catalysed by isocitrate dehydrogenase: icd (MoryE10_27160).
10. Isocitrate => cis-Aconitate. Isocitrate <=> cis-Aconitate + H2O (R01900, EC 4.2.1.3). Catalysed by aconitate hydratase 2 / 2-methylisocitrate dehydratase: acnB (MoryE10_18780).
11. cis-Aconitate => Citrate. Citrate <=> cis-Aconitate + H2O (R01325, EC 4.2.1.3). Catalysed by aconitate hydratase 2 / 2-methylisocitrate dehydratase: acnB.
12. Citrate => (3S)-Citryl-CoA. Reaction R01322.
13. (3S)-Citryl-CoA => Oxaloacetate + Acetyl-CoA. Reaction R00354.

Further reactions:
Acetyl-CoA => Malonyl-CoA. ATP + Acetyl-CoA + HCO3- <=> ADP + Orthophosphate + Malonyl-CoA (R00742, EC 6.4.1.2). Catalysed by acetyl-CoA carboxylase, biotin carboxylase subunit: accC (MoryE10_31390); acetyl-CoA carboxylase carboxyl transferase subunit alpha: accA (MoryE10_05570); acetyl-CoA carboxylase carboxyl transferase subunit beta: accD (MoryE10_16280); acetyl-CoA carboxylase biotin carboxyl carrier protein: accB (MoryE10_31400).
L-Malyl-CoA <=> Acetyl-CoA + Glyoxylate (R00473, EC 4.1.3.24). Catalysed by malyl-CoA/(S)-citramalyl-CoA lyase: MoryE10_14040.
Propanoyl-CoA => L-erythro-3-Methylmalyl-CoA. Propanoyl-CoA + Glyoxylate <=> L-erythro-3-Methylmalyl-CoA (R00934, EC 4.1.3.24). Catalysed by malyl-CoA/(S)-citramalyl-CoA lyase: MoryE10_14040.
(3S)-Citramalyl-CoA <=> Acetyl-CoA + Pyruvate (R00237, EC 4.1.3.25). Catalysed by malyl-CoA/(S)-citramalyl-CoA lyase: MoryE10_14040.
Formate + Tetrahydrofolate => 10-Formyltetrahydrofolate. Tetrahydrofolate + Formate + ATP <=> ADP + Orthophosphate + 10-Formyltetrahydrofolate (R00943, EC 6.3.4.3). Catalysed by formate--tetrahydrofolate ligase: fhs (MoryE10_10800).
10-Formyltetrahydrofolate => 5,10-Methenyltetrahydrofolate. 5,10-Methenyltetrahydrofolate + H2O <=> 10-Formyltetrahydrofolate + H+ (R01655, EC 3.5.4.9). Catalysed by methenyltetrahydrofolate cyclohydrolase: fchA (MoryE10_26130).
5,10-Methylenetetrahydrofolate => 5-Methyltetrahydrofolate. 5-Methyltetrahydrofolate + NAD+ <=> 5,10-Methylenetetrahydrofolate + NADH + H+ (R07168, EC 1.5.1.54). Catalysed by methylenetetrahydrofolate reductase (NADH): metF (MoryE10_27650).
Acetate => Acetyl-CoA. ATP + Acetate + CoA <=> AMP + Diphosphate + Acetyl-CoA (R00235, EC 6.2.1.1). Catalysed by acetyl-CoA synthetase: acsA2 (MoryE10_27000).

Modules complete in this genome:
Phosphate acetyltransferase-acetate kinase pathway, acetyl-CoA => acetate (M00579)
